One subsystem of AGORA2 Salmonella enterica subsp enterica serovar Typhimurium ATCC 14028, a genome-scale metabolic model of Salmonella enterica subsp enterica serovar Typhimurium ATCC 14028, version 2.01: 188 reactions and 26 genes (part 2 of 2).

reaction | equation | compartment | EC | gene rule | PMID
anteisoheptadecanoyl-phosphatidate cytidylyltransferase | CTP + proton + 1,2-dianteisoheptadecanoyl-sn-glycerol 3-phosphate (14-methyl-hexadecanoyl, anteiso-C17) -> CDP-1,2-dianteisoheptadecanoylglycerol (14-methyl-hexadecanoyl, anteiso-C17) + Diphosphate | cytosol | 2.7.7.41 | Salmonella_enterica_subsp_enterica_serovar_Typhimurium_ATCC_14028.fna.RAST.CDS.3872 | -
anteisoheptadecanoyl-CDPdiacylglycerolsn-glycerol-3-phosphate 3-phosphatidyltransferase | CDP-1,2-dianteisoheptadecanoylglycerol (14-methyl-hexadecanoyl, anteiso-C17) + Glycerol 3-phosphate -> CMP + proton + Phosphatidylglycerophosphate (14-methyl-hexadecanoyl, anteiso-C17) | cytosol | 2.7.8.5 | Salmonella_enterica_subsp_enterica_serovar_Typhimurium_ATCC_14028.fna.RAST.CDS.2053 | -
anteisoheptadecanoyl-Phosphatidylglycerophosphate phosphohydrolase | Water + Phosphatidylglycerophosphate (14-methyl-hexadecanoyl, anteiso-C17) -> Phosphatidylglycerol (14-methyl-hexadecanoyl, anteiso-C17) + hydrogenphosphate | cytosol | 3.1.3.27 | Salmonella_enterica_subsp_enterica_serovar_Typhimurium_ATCC_14028.fna.RAST.CDS.3663 or Salmonella_enterica_subsp_enterica_serovar_Typhimurium_ATCC_14028.fna.RAST.CDS.1802 | -
anteisoheptadecanoyl-CDPdiacylglycerol-serine O-phosphatidyltransferase | CDP-1,2-dianteisoheptadecanoylglycerol (14-methyl-hexadecanoyl, anteiso-C17) + L-serine -> CMP + proton + Phosphatidylserine (14-methyl-hexadecanoyl, anteiso-C17) | cytosol | 2.7.8.8 | Salmonella_enterica_subsp_enterica_serovar_Typhimurium_ATCC_14028.fna.RAST.CDS.1221 | -
anteisoheptadecanoyl-phosphatidylserine decarboxylase | proton + Phosphatidylserine (14-methyl-hexadecanoyl, anteiso-C17) -> Carbon dioxide + Phosphatidylethanolamine (14-methyl-hexadecanoyl, anteiso-C17) | cytosol | 4.1.1.65 | Salmonella_enterica_subsp_enterica_serovar_Typhimurium_ATCC_14028.fna.RAST.CDS.4374 | -
isotetradecanoyl-glycerol-3-phosphate O-acyltransferase | Glycerol 3-phosphate + proton + fa1coa,Iso-C14:0 CoA Isotetradecanoyl-CoA -> 1-isotetradecanoyl-sn-glycerol 3-phosphate (12-methyl-tridecanoyl, iso-C14) + Coenzyme A | cytosol | 2.3.1.15 | Salmonella_enterica_subsp_enterica_serovar_Typhimurium_ATCC_14028.fna.RAST.CDS.4493 or (Salmonella_enterica_subsp_enterica_serovar_Typhimurium_ATCC_14028.fna.RAST.CDS.665 and Salmonella_enterica_subsp_enterica_serovar_Typhimurium_ATCC_14028.fna.RAST.CDS.2902) | -
isotetradecanoyl-1-acylglycerol-3-phosphate O-acyltransferase | 1-isotetradecanoyl-sn-glycerol 3-phosphate (12-methyl-tridecanoyl, iso-C14) + fa1coa,Iso-C14:0 CoA Isotetradecanoyl-CoA -> Coenzyme A + proton + 1,2-diisotetradecanoyl-sn-glycerol 3-phosphate (12-methyl-tridecanoyl, iso-C14) | cytosol | 2.3.1.51 | Salmonella_enterica_subsp_enterica_serovar_Typhimurium_ATCC_14028.fna.RAST.CDS.701 | -
isotetradecanoyl-phosphatidate cytidylyltransferase | CTP + proton + 1,2-diisotetradecanoyl-sn-glycerol 3-phosphate (12-methyl-tridecanoyl, iso-C14) -> CDP-1,2-diisotetradecanoylglycerol (12-methyl-tridecanoyl, iso-C14) + Diphosphate | cytosol | 2.7.7.41 | Salmonella_enterica_subsp_enterica_serovar_Typhimurium_ATCC_14028.fna.RAST.CDS.3872 | -
isotetradecanoyl-CDPdiacylglycerolsn-glycerol-3-phosphate 3-phosphatidyltransferase | CDP-1,2-diisotetradecanoylglycerol (12-methyl-tridecanoyl, iso-C14) + Glycerol 3-phosphate -> CMP + proton + Phosphatidylglycerophosphate (12-methyltridecanoyl, iso-C14) | cytosol | 2.7.8.5 | Salmonella_enterica_subsp_enterica_serovar_Typhimurium_ATCC_14028.fna.RAST.CDS.2053 | -
isotetradecanoyl-Phosphatidylglycerophosphate phosphohydrolase | Water + Phosphatidylglycerophosphate (12-methyltridecanoyl, iso-C14) -> Phosphatidylglycerol (12-methyltridecanoyl, iso-C14) + hydrogenphosphate | cytosol | 3.1.3.27 | Salmonella_enterica_subsp_enterica_serovar_Typhimurium_ATCC_14028.fna.RAST.CDS.3663 or Salmonella_enterica_subsp_enterica_serovar_Typhimurium_ATCC_14028.fna.RAST.CDS.1802 | -
isotetradecanoyl-CDPdiacylglycerol-serine O-phosphatidyltransferase | CDP-1,2-diisotetradecanoylglycerol (12-methyl-tridecanoyl, iso-C14) + L-serine -> CMP + proton + Phosphatidylserine (12-methyl-tridecanoyl, iso-C14) | cytosol | 2.7.8.8 | Salmonella_enterica_subsp_enterica_serovar_Typhimurium_ATCC_14028.fna.RAST.CDS.1221 | -
isotetradecanoyl-phosphatidylserine decarboxylase | proton + Phosphatidylserine (12-methyl-tridecanoyl, iso-C14) -> Carbon dioxide + Phosphatidylethanolamine (12-methyl-tridecanoyl, iso-C14) | cytosol | 4.1.1.65 | Salmonella_enterica_subsp_enterica_serovar_Typhimurium_ATCC_14028.fna.RAST.CDS.4374 | -
isopentadecanoyl-glycerol-3-phosphate O-acyltransferase | Glycerol 3-phosphate + proton + fa3coa,Iso-C15:0 CoA Isopentadecanoyl-CoA -> 1-isopentadecanoyl-sn-glycerol 3-phosphate (13-methyl-tetradecanoyl, iso-C15) + Coenzyme A | cytosol | 2.3.1.15 | Salmonella_enterica_subsp_enterica_serovar_Typhimurium_ATCC_14028.fna.RAST.CDS.4493 or (Salmonella_enterica_subsp_enterica_serovar_Typhimurium_ATCC_14028.fna.RAST.CDS.2902 and Salmonella_enterica_subsp_enterica_serovar_Typhimurium_ATCC_14028.fna.RAST.CDS.665) | -
isopentadecanoyl-1-acylglycerol-3-phosphate O-acyltransferase | 1-isopentadecanoyl-sn-glycerol 3-phosphate (13-methyl-tetradecanoyl, iso-C15) + fa3coa,Iso-C15:0 CoA Isopentadecanoyl-CoA -> Coenzyme A + proton + 1,2-diisopentadecanoyl-sn-glycerol 3-phosphate (13-methyl-tetradecanoyl, iso-C15) | cytosol | 2.3.1.51 | Salmonella_enterica_subsp_enterica_serovar_Typhimurium_ATCC_14028.fna.RAST.CDS.701 | -
isopentadecanoyl-phosphatidate cytidylyltransferase | CTP + proton + 1,2-diisopentadecanoyl-sn-glycerol 3-phosphate (13-methyl-tetradecanoyl, iso-C15) -> CDP-1,2-diisopentadecanoylglycerol (13-methyl-tetradecanoyl, iso-C15) + Diphosphate | cytosol | 2.7.7.41 | Salmonella_enterica_subsp_enterica_serovar_Typhimurium_ATCC_14028.fna.RAST.CDS.3872 | -
isopentadecanoyl-CDPdiacylglycerolsn-glycerol-3-phosphate 3-phosphatidyltransferase | CDP-1,2-diisopentadecanoylglycerol (13-methyl-tetradecanoyl, iso-C15) + Glycerol 3-phosphate -> CMP + proton + Phosphatidylglycerophosphate (13-methyltetradecanoyl, iso-C15) | cytosol | 2.7.8.5 | Salmonella_enterica_subsp_enterica_serovar_Typhimurium_ATCC_14028.fna.RAST.CDS.2053 | -
isopentadecanoyl-Phosphatidylglycerophosphate phosphohydrolase | Water + Phosphatidylglycerophosphate (13-methyltetradecanoyl, iso-C15) -> Phosphatidylglycerol (13-methyltetradecanoyl, iso-C15) + hydrogenphosphate | cytosol | 3.1.3.27 | Salmonella_enterica_subsp_enterica_serovar_Typhimurium_ATCC_14028.fna.RAST.CDS.3663 or Salmonella_enterica_subsp_enterica_serovar_Typhimurium_ATCC_14028.fna.RAST.CDS.1802 | -
isopentadecanoyl-CDPdiacylglycerol-serine O-phosphatidyltransferase | CDP-1,2-diisopentadecanoylglycerol (13-methyl-tetradecanoyl, iso-C15) + L-serine -> CMP + proton + Phosphatidylserine (13-methyl-tetradecanoyl, iso-C15) | cytosol | 2.7.8.8 | Salmonella_enterica_subsp_enterica_serovar_Typhimurium_ATCC_14028.fna.RAST.CDS.1221 | -
isopentadecanoyl-phosphatidylserine decarboxylase | proton + Phosphatidylserine (13-methyl-tetradecanoyl, iso-C15) -> Carbon dioxide + Phosphatidylethanolamine (13-methyl-tetradecanoyl, iso-C15) | cytosol | 4.1.1.65 | Salmonella_enterica_subsp_enterica_serovar_Typhimurium_ATCC_14028.fna.RAST.CDS.4374 | -
isohexadecanoyl-glycerol-3-phosphate O-acyltransferase | Glycerol 3-phosphate + proton + fa6coa,Iso-C16:0 CoA Isohexadecanoyl-CoA -> 1-isohexadecanoyl-sn-glycerol 3-phosphate (14-methyl-pentadecanoyl, iso-C16) + Coenzyme A | cytosol | 2.3.1.15 | Salmonella_enterica_subsp_enterica_serovar_Typhimurium_ATCC_14028.fna.RAST.CDS.4493 or (Salmonella_enterica_subsp_enterica_serovar_Typhimurium_ATCC_14028.fna.RAST.CDS.665 and Salmonella_enterica_subsp_enterica_serovar_Typhimurium_ATCC_14028.fna.RAST.CDS.2902) | -
isohexadecanoyl-1-acylglycerol-3-phosphate O-acyltransferase | 1-isohexadecanoyl-sn-glycerol 3-phosphate (14-methyl-pentadecanoyl, iso-C16) + fa6coa,Iso-C16:0 CoA Isohexadecanoyl-CoA -> Coenzyme A + proton + 1,2-diisohexadecanoyl-sn-glycerol 3-phosphate (14-methyl-pentadecanoyl, iso-C16) | cytosol | 2.3.1.51 | Salmonella_enterica_subsp_enterica_serovar_Typhimurium_ATCC_14028.fna.RAST.CDS.701 | -
isohexadecanoyl-phosphatidate cytidylyltransferase | CTP + proton + 1,2-diisohexadecanoyl-sn-glycerol 3-phosphate (14-methyl-pentadecanoyl, iso-C16) -> CDP-1,2-diisohexadecanoylglycerol (14-methyl-pentadecanoyl, iso-C16) + Diphosphate | cytosol | 2.7.7.41 | Salmonella_enterica_subsp_enterica_serovar_Typhimurium_ATCC_14028.fna.RAST.CDS.3872 | -
isohexadecanoyl-CDPdiacylglycerolsn-glycerol-3-phosphate 3-phosphatidyltransferase | CDP-1,2-diisohexadecanoylglycerol (14-methyl-pentadecanoyl, iso-C16) + Glycerol 3-phosphate -> CMP + proton + Phosphatidylglycerophosphate (14-methylpentadecanoyl, iso-C16) | cytosol | 2.7.8.5 | Salmonella_enterica_subsp_enterica_serovar_Typhimurium_ATCC_14028.fna.RAST.CDS.2053 | -
isohexadecanoyl-Phosphatidylglycerophosphate phosphohydrolase | Water + Phosphatidylglycerophosphate (14-methylpentadecanoyl, iso-C16) -> Phosphatidylglycerol (14-methylpentadecanoyl, iso-C16) + hydrogenphosphate | cytosol | 3.1.3.27 | Salmonella_enterica_subsp_enterica_serovar_Typhimurium_ATCC_14028.fna.RAST.CDS.3663 or Salmonella_enterica_subsp_enterica_serovar_Typhimurium_ATCC_14028.fna.RAST.CDS.1802 | -
isohexadecanoyl-CDPdiacylglycerol-serine O-phosphatidyltransferase | CDP-1,2-diisohexadecanoylglycerol (14-methyl-pentadecanoyl, iso-C16) + L-serine -> CMP + proton + Phosphatidylserine (14-methyl-pentadecanoyl, iso-C16) | cytosol | 2.7.8.8 | Salmonella_enterica_subsp_enterica_serovar_Typhimurium_ATCC_14028.fna.RAST.CDS.1221 | -
isohexadecanoyl-phosphatidylserine decarboxylase | proton + Phosphatidylserine (14-methyl-pentadecanoyl, iso-C16) -> Carbon dioxide + Phosphatidylethanolamine (14-methyl-pentadecanoyl, iso-C16) | cytosol | 4.1.1.65 | Salmonella_enterica_subsp_enterica_serovar_Typhimurium_ATCC_14028.fna.RAST.CDS.4374 | -
isoheptadecanoyl-glycerol-3-phosphate O-acyltransferase | Glycerol 3-phosphate + fa11coa, Iso-C17:0 CoA Isoheptadecanoyl-CoA -> 1-isoheptadecanoyl-sn-glycerol 3-phosphate (15-methyl-hexadecanoyl, iso-C17) + Coenzyme A | cytosol | 2.3.1.15 | Salmonella_enterica_subsp_enterica_serovar_Typhimurium_ATCC_14028.fna.RAST.CDS.4493 or (Salmonella_enterica_subsp_enterica_serovar_Typhimurium_ATCC_14028.fna.RAST.CDS.2902 and Salmonella_enterica_subsp_enterica_serovar_Typhimurium_ATCC_14028.fna.RAST.CDS.665) | -
isoheptadecanoyl-1-acylglycerol-3-phosphate O-acyltransferase | 1-isoheptadecanoyl-sn-glycerol 3-phosphate (15-methyl-hexadecanoyl, iso-C17) + fa11coa, Iso-C17:0 CoA Isoheptadecanoyl-CoA -> Coenzyme A + 1,2-diisoheptadecanoyl-sn-glycerol 3-phosphate (15-methyl-hexadecanoyl, iso-C17) | cytosol | 2.3.1.51 | Salmonella_enterica_subsp_enterica_serovar_Typhimurium_ATCC_14028.fna.RAST.CDS.701 | -
isoheptadecanoyl-phosphatidate cytidylyltransferase | CTP + proton + 1,2-diisoheptadecanoyl-sn-glycerol 3-phosphate (15-methyl-hexadecanoyl, iso-C17) -> CDP-1,2-diisoheptadecanoylglycerol (15-methyl-hexadecanoyl, iso-C17) + Diphosphate | cytosol | 2.7.7.41 | Salmonella_enterica_subsp_enterica_serovar_Typhimurium_ATCC_14028.fna.RAST.CDS.3872 | -
isoheptadecanoyl-CDPdiacylglycerolsn-glycerol-3-phosphate 3-phosphatidyltransferase | CDP-1,2-diisoheptadecanoylglycerol (15-methyl-hexadecanoyl, iso-C17) + Glycerol 3-phosphate -> CMP + proton + Phosphatidylglycerophosphate (15-methyl-hexadecanoyl, iso-C17) | cytosol | 2.7.8.5 | Salmonella_enterica_subsp_enterica_serovar_Typhimurium_ATCC_14028.fna.RAST.CDS.2053 | -
isoheptadecanoyl-Phosphatidylglycerophosphate phosphohydrolase | Water + Phosphatidylglycerophosphate (15-methyl-hexadecanoyl, iso-C17) -> Phosphatidylglycerol (15-methyl-hexadecanoyl, iso-C17) + hydrogenphosphate | cytosol | 3.1.3.27 | Salmonella_enterica_subsp_enterica_serovar_Typhimurium_ATCC_14028.fna.RAST.CDS.3663 or Salmonella_enterica_subsp_enterica_serovar_Typhimurium_ATCC_14028.fna.RAST.CDS.1802 | -
isoheptadecanoyl-CDPdiacylglycerol-serine O-phosphatidyltransferase | CDP-1,2-diisoheptadecanoylglycerol (15-methyl-hexadecanoyl, iso-C17) + L-serine -> CMP + proton + Phosphatidylserine (15-methyl-hexadecanoyl, iso-C17) | cytosol | 2.7.8.8 | Salmonella_enterica_subsp_enterica_serovar_Typhimurium_ATCC_14028.fna.RAST.CDS.1221 | -
isoheptadecanoyl-phosphatidylserine decarboxylase | proton + Phosphatidylserine (15-methyl-hexadecanoyl, iso-C17) -> Carbon dioxide + Phosphatidylethanolamine (15-methyl-hexadecanoyl, iso-C17) | cytosol | 4.1.1.65 | Salmonella_enterica_subsp_enterica_serovar_Typhimurium_ATCC_14028.fna.RAST.CDS.4374 | -
Glycerol-3-Phosphate Dehydrogenase (NAD) | Glycerol 3-phosphate + Nicotinamide adenine dinucleotide <-> Dihydroxyacetone phosphate + proton + Nicotinamide adenine dinucleotide - reduced | cytosol | 1.1.1.94 | Salmonella_enterica_subsp_enterica_serovar_Typhimurium_ATCC_14028.fna.RAST.CDS.153 | -
glycerol-3-phosphate dehydrogenase (NADP) | Glycerol 3-phosphate + Nicotinamide adenine dinucleotide phosphate -> Dihydroxyacetone phosphate + proton + Nicotinamide adenine dinucleotide phosphate - reduced | cytosol | 1.1.1.94 | Salmonella_enterica_subsp_enterica_serovar_Typhimurium_ATCC_14028.fna.RAST.CDS.153 | -
glycerol-3-phosphate dehydrogenase (ubiquinone-8) | Glycerol 3-phosphate + Ubiquinone-8 -> Dihydroxyacetone phosphate + Ubiquinol-8 | cytosol | 1.1.99.5 | Salmonella_enterica_subsp_enterica_serovar_Typhimurium_ATCC_14028.fna.RAST.CDS.341 or (Salmonella_enterica_subsp_enterica_serovar_Typhimurium_ATCC_14028.fna.RAST.CDS.2471 and Salmonella_enterica_subsp_enterica_serovar_Typhimurium_ATCC_14028.fna.RAST.CDS.2470) | -
glycerol-3-phosphate dehydrogenase (menaquinone-8) | Glycerol 3-phosphate + Menaquinone 8 -> Dihydroxyacetone phosphate + Menaquinol 8 | cytosol | 1.1.99.5 | Salmonella_enterica_subsp_enterica_serovar_Typhimurium_ATCC_14028.fna.RAST.CDS.341 or (Salmonella_enterica_subsp_enterica_serovar_Typhimurium_ATCC_14028.fna.RAST.CDS.2471 and Salmonella_enterica_subsp_enterica_serovar_Typhimurium_ATCC_14028.fna.RAST.CDS.2470) | -
glycerol-3-phosphate dehydrogenase (demethylmenaquinone-8) | 2-Demethylmenaquinone 8 + Glycerol 3-phosphate -> 2-Demethylmenaquinol 8 + Dihydroxyacetone phosphate | cytosol | 1.1.99.5 | Salmonella_enterica_subsp_enterica_serovar_Typhimurium_ATCC_14028.fna.RAST.CDS.341 or (Salmonella_enterica_subsp_enterica_serovar_Typhimurium_ATCC_14028.fna.RAST.CDS.2470 and Salmonella_enterica_subsp_enterica_serovar_Typhimurium_ATCC_14028.fna.RAST.CDS.2471) | -
glycerol 3 phosphate dehydrogenase FAD irreversible | Flavin adenine dinucleotide oxidized + Glycerol 3-phosphate -> Dihydroxyacetone phosphate + Flavin adenine dinucleotide reduced | cytosol | - | Salmonella_enterica_subsp_enterica_serovar_Typhimurium_ATCC_14028.fna.RAST.CDS.2471 or Salmonella_enterica_subsp_enterica_serovar_Typhimurium_ATCC_14028.fna.RAST.CDS.341 or Salmonella_enterica_subsp_enterica_serovar_Typhimurium_ATCC_14028.fna.RAST.CDS.2470 | -
Phosphatidylserine syntase (n-C14:0) | CDP-1,2-ditetradecanoylglycerol + L-serine -> CMP + proton + phosphatidylserine (ditetradecanoyl, n-C14:0) | cytosol | 2.7.8.8 | Salmonella_enterica_subsp_enterica_serovar_Typhimurium_ATCC_14028.fna.RAST.CDS.1221 | -
Phosphatidylserine decarboxylase (n-C14:0) | proton + phosphatidylserine (ditetradecanoyl, n-C14:0) -> Carbon dioxide + phosphatidylethanolamine (ditetradecanoyl, n-C14:0) | cytosol | 4.1.1.65 | Salmonella_enterica_subsp_enterica_serovar_Typhimurium_ATCC_14028.fna.RAST.CDS.4374 | -
diacylglycerol kinase (n-C12:0) | 1,2-Diacyl-sn-glycerol (didodecanoyl, n-C12:0) + ATP -> ADP + proton + 1,2-didodecanoyl-sn-glycerol 3-phosphate | cytosol | 2.7.1.107 | Salmonella_enterica_subsp_enterica_serovar_Typhimurium_ATCC_14028.fna.RAST.CDS.4492 | -
diacylglycerol kinase (n-C14:0) | 1,2-Diacyl-sn-glycerol (ditetradecanoyl, n-C14:0) + ATP -> ADP + proton + 1,2-ditetradecanoyl-sn-glycerol 3-phosphate | cytosol | 2.7.1.107 | Salmonella_enterica_subsp_enterica_serovar_Typhimurium_ATCC_14028.fna.RAST.CDS.4492 | -
diacylglycerol kinase (n-C14:1) | 1,2-Diacyl-sn-glycerol (ditetradec-7-enoyl, n-C14:1) + ATP -> ADP + proton + 1,2-ditetradec-7-enoyl-sn-glycerol 3-phosphate | cytosol | 2.7.1.107 | Salmonella_enterica_subsp_enterica_serovar_Typhimurium_ATCC_14028.fna.RAST.CDS.4492 | -
diacylglycerol kinase (n-C16:0) | 1,2-Diacyl-sn-glycerol (dihexadecanoyl, n-C16:0) + ATP -> ADP + proton + 1,2-dihexadecanoyl-sn-glycerol 3-phosphate | cytosol | 2.7.1.107 | Salmonella_enterica_subsp_enterica_serovar_Typhimurium_ATCC_14028.fna.RAST.CDS.4492 | -
diacylglycerol kinase (n-C16:1) | 1,2-Diacyl-sn-glycerol (dihexadec-9-enoyl, n-C16:1) + ATP -> ADP + proton + 1,2-dihexadec-9-enoyl-sn-glycerol 3-phosphate | cytosol | 2.7.1.107 | Salmonella_enterica_subsp_enterica_serovar_Typhimurium_ATCC_14028.fna.RAST.CDS.4492 | -
diacylglycerol kinase (n-C18:0) | 1,2-Diacyl-sn-glycerol (dioctadecanoyl, n-C18:0) + ATP -> ADP + proton + 1,2-dioctadecanoyl-sn-glycerol 3-phosphate | cytosol | 2.7.1.107 | Salmonella_enterica_subsp_enterica_serovar_Typhimurium_ATCC_14028.fna.RAST.CDS.4492 | -
diacylglycerol kinase (n-C18:1) | 1,2-Diacyl-sn-glycerol (dioctadec-11-enoyl, n-C18:1) + ATP -> ADP + proton + 1,2-dioctadec-11-enoyl-sn-glycerol 3-phosphate | cytosol | 2.7.1.107 | Salmonella_enterica_subsp_enterica_serovar_Typhimurium_ATCC_14028.fna.RAST.CDS.4492 | -
Glycerophosphodiester Phosphodiesterase (Glycerophosphocholine) | sn-Glycero-3-phosphocholine + Water -> Choline + Glycerol 3-phosphate + proton | cytosol | 3.1.4.2, 3.1.4.46 | Salmonella_enterica_subsp_enterica_serovar_Typhimurium_ATCC_14028.fna.RAST.CDS.312 or Salmonella_enterica_subsp_enterica_serovar_Typhimurium_ATCC_14028.fna.RAST.CDS.2468 | -
anteisoheptadecanoyl-Diacylglycerol kinase | 1,2-Dianteisoheptadecanoyl-sn-glycerol + ATP -> ADP + proton + 1,2-dianteisoheptadecanoyl-sn-glycerol 3-phosphate (14-methyl-hexadecanoyl, anteiso-C17) | cytosol | 2.7.1.107 | Salmonella_enterica_subsp_enterica_serovar_Typhimurium_ATCC_14028.fna.RAST.CDS.4492 | -
anteisopentadecanoyl-Diacylglycerol kinase | 1,2-Dianteisopentadecanoyl-sn-glycerol + ATP -> ADP + proton + 1,2-dianteisopentadecanoyl-sn-glycerol 3-phosphate (12-methyl-tetradecanoyl, anteiso-C15) | cytosol | 2.7.1.107 | Salmonella_enterica_subsp_enterica_serovar_Typhimurium_ATCC_14028.fna.RAST.CDS.4492 | -
isoheptadecanoyl-Diacylglycerol kinase | 1,2-Diisoheptadecanoyl-sn-glycerol + ATP -> ADP + proton + 1,2-diisoheptadecanoyl-sn-glycerol 3-phosphate (15-methyl-hexadecanoyl, iso-C17) | cytosol | 2.7.1.107 | Salmonella_enterica_subsp_enterica_serovar_Typhimurium_ATCC_14028.fna.RAST.CDS.4492 | -
isohexadecanoyl-Diacylglycerol kinase | 1,2-Diisohexadecanoyl-sn-glycerol + ATP -> ADP + proton + 1,2-diisohexadecanoyl-sn-glycerol 3-phosphate (14-methyl-pentadecanoyl, iso-C16) | cytosol | 2.7.1.107 | Salmonella_enterica_subsp_enterica_serovar_Typhimurium_ATCC_14028.fna.RAST.CDS.4492 | -
isopentadecanoyl-Diacylglycerol kinase | 1,2-Diisopentadecanoyl-sn-glycerol + ATP -> ADP + proton + 1,2-diisopentadecanoyl-sn-glycerol 3-phosphate (13-methyl-tetradecanoyl, iso-C15) | cytosol | 2.7.1.107 | Salmonella_enterica_subsp_enterica_serovar_Typhimurium_ATCC_14028.fna.RAST.CDS.4492 | -
isotetradecanoyl-Diacylglycerol kinase | 1,2-Diisotetradecanoyl-sn-glycerol + ATP -> ADP + proton + 1,2-diisotetradecanoyl-sn-glycerol 3-phosphate (12-methyl-tridecanoyl, iso-C14) | cytosol | 2.7.1.107 | Salmonella_enterica_subsp_enterica_serovar_Typhimurium_ATCC_14028.fna.RAST.CDS.4492 | -
Lysophospholipase L1 (2-acylglycerophosphoethanolamine, n-C12:0) | 1-Acyl-sn-glycero-3-phosphoethanolamine (n-C12:0) + Water -> laurate + sn-Glycero-3-phosphoethanolamine + proton | cytosol | 3.1.1.5 | Salmonella_enterica_subsp_enterica_serovar_Typhimurium_ATCC_14028.fna.RAST.CDS.4770 | -
Glycerophosphodiester phosphodiesterase (Glycerophosphoethanolamine) | sn-Glycero-3-phosphoethanolamine + Water -> Ethanolamine + Glycerol 3-phosphate + proton | cytosol | 3.1.4.46 | Salmonella_enterica_subsp_enterica_serovar_Typhimurium_ATCC_14028.fna.RAST.CDS.312 or Salmonella_enterica_subsp_enterica_serovar_Typhimurium_ATCC_14028.fna.RAST.CDS.2468 | -
Lysophospholipase L1 (2-acylglycerophosphoethanolamine, n-C14:0) | 1-Acyl-sn-glycero-3-phosphoethanolamine (n-C14:0) + Water -> sn-Glycero-3-phosphoethanolamine + proton + tetradecanoate (n-C14:0) | cytosol | 3.1.1.5 | Salmonella_enterica_subsp_enterica_serovar_Typhimurium_ATCC_14028.fna.RAST.CDS.4770 | -
Lysophospholipase L1 (2-acylglycerophosphoethanolamine, n-C14:1) | 1-Acyl-sn-glycero-3-phosphoethanolamine (n-C14:1) + Water -> sn-Glycero-3-phosphoethanolamine + proton + tetradecenoate (n-C14:1) | cytosol | 3.1.1.5 | Salmonella_enterica_subsp_enterica_serovar_Typhimurium_ATCC_14028.fna.RAST.CDS.4770 | -
Lysophospholipase L1 (2-acylglycerophosphoethanolamine, n-C16:0) | 1-Acyl-sn-glycero-3-phosphoethanolamine (n-C16:0) + Water -> sn-Glycero-3-phosphoethanolamine + proton + Hexadecanoate (n-C16:0) | cytosol | 3.1.1.5 | Salmonella_enterica_subsp_enterica_serovar_Typhimurium_ATCC_14028.fna.RAST.CDS.4770 | -
Lysophospholipase L1 (2-acylglycerophosphoethanolamine, n-C16:1) | 1-Acyl-sn-glycero-3-phosphoethanolamine (n-C16:1) + Water -> sn-Glycero-3-phosphoethanolamine + proton + Hexadecenoate (n-C16:1) | cytosol | 3.1.1.5 | Salmonella_enterica_subsp_enterica_serovar_Typhimurium_ATCC_14028.fna.RAST.CDS.4770 | -
Lysophospholipase L1 (2-acylglycerophosphoethanolamine, n-C18:0) | 1-Acyl-sn-glycero-3-phosphoethanolamine (n-C18:0) + Water -> sn-Glycero-3-phosphoethanolamine + proton + octadecanoate (n-C18:0) | cytosol | 3.1.1.5 | Salmonella_enterica_subsp_enterica_serovar_Typhimurium_ATCC_14028.fna.RAST.CDS.4770 | -
Lysophospholipase L1 (2-acylglycerophosphoethanolamine, n-C18:1) | 1-Acyl-sn-glycero-3-phosphoethanolamine (n-C18:1) + Water -> sn-Glycero-3-phosphoethanolamine + proton + octadecenoate (n-C18:1) | cytosol | 3.1.1.5 | Salmonella_enterica_subsp_enterica_serovar_Typhimurium_ATCC_14028.fna.RAST.CDS.4770 | -
Lysophospholipase L1 (2-acylglycerophosphoglycerol, n-C12:0) | 1-Acyl-sn-glycero-3-phosphoglycerol (n-C12:0) + Water -> laurate + Glycerophosphoglycerol + proton | cytosol | 3.1.1.5 | Salmonella_enterica_subsp_enterica_serovar_Typhimurium_ATCC_14028.fna.RAST.CDS.4770 | -
Glycerophosphodiester phosphodiesterase (Glycerophosphoglycerol) | Glycerophosphoglycerol + Water -> Glycerol 3-phosphate + Glycerol + proton | cytosol | 3.1.4.46 | Salmonella_enterica_subsp_enterica_serovar_Typhimurium_ATCC_14028.fna.RAST.CDS.312 or Salmonella_enterica_subsp_enterica_serovar_Typhimurium_ATCC_14028.fna.RAST.CDS.2468 | -
Lysophospholipase L1 (2-acylglycerophosphoglycerol, n-C14:0) | 1-Acyl-sn-glycero-3-phosphoglycerol (n-C14:0) + Water -> Glycerophosphoglycerol + proton + tetradecanoate (n-C14:0) | cytosol | 3.1.1.5 | Salmonella_enterica_subsp_enterica_serovar_Typhimurium_ATCC_14028.fna.RAST.CDS.4770 | -
Lysophospholipase L1 (2-acylglycerophosphoglycerol, n-C14:1) | 1-Acyl-sn-glycero-3-phosphoglycerol (n-C14:1) + Water -> Glycerophosphoglycerol + proton + tetradecenoate (n-C14:1) | cytosol | 3.1.1.5 | Salmonella_enterica_subsp_enterica_serovar_Typhimurium_ATCC_14028.fna.RAST.CDS.4770 | -
Lysophospholipase L1 (2-acylglycerophosphoglycerol, n-C16:0) | 1-Acyl-sn-glycero-3-phosphoglycerol (n-C16:0) + Water -> Glycerophosphoglycerol + proton + Hexadecanoate (n-C16:0) | cytosol | 3.1.1.5 | Salmonella_enterica_subsp_enterica_serovar_Typhimurium_ATCC_14028.fna.RAST.CDS.4770 | -
Lysophospholipase L1 (2-acylglycerophosphoglycerol, n-C16:1) | 1-Acyl-sn-glycero-3-phosphoglycerol (n-C16:1) + Water -> Glycerophosphoglycerol + proton + Hexadecenoate (n-C16:1) | cytosol | 3.1.1.5 | Salmonella_enterica_subsp_enterica_serovar_Typhimurium_ATCC_14028.fna.RAST.CDS.4770 | -
Lysophospholipase L1 (2-acylglycerophosphoglycerol, n-C18:0) | 1-Acyl-sn-glycero-3-phosphoglycerol (n-C18:0) + Water -> Glycerophosphoglycerol + proton + octadecanoate (n-C18:0) | cytosol | 3.1.1.5 | Salmonella_enterica_subsp_enterica_serovar_Typhimurium_ATCC_14028.fna.RAST.CDS.4770 | -
Lysophospholipase L1 (2-acylglycerophosphoglycerol, n-C18:1) | 1-Acyl-sn-glycero-3-phosphoglycerol (n-C18:1) + Water -> Glycerophosphoglycerol + proton + octadecenoate (n-C18:1) | cytosol | 3.1.1.5 | Salmonella_enterica_subsp_enterica_serovar_Typhimurium_ATCC_14028.fna.RAST.CDS.4770 | -
Lysophospholipase L2 (2-acylglycerophosphotidate, n-C12:0) | 2-dodecanoyl-sn-glycerol 3-phosphate + Water -> laurate + Glycerol 3-phosphate + 2 proton | cytosol | 3.1.1.5 | Salmonella_enterica_subsp_enterica_serovar_Typhimurium_ATCC_14028.fna.RAST.CDS.4770 | -
Lysophospholipase L2 (2-acylglycerophosphotidate, n-C14:0) | 2-tetradecanoyl-sn-glycerol 3-phosphate + Water -> Glycerol 3-phosphate + 2 proton + tetradecanoate (n-C14:0) | cytosol | 3.1.1.5 | Salmonella_enterica_subsp_enterica_serovar_Typhimurium_ATCC_14028.fna.RAST.CDS.4770 | -
Lysophospholipase L2 (2-acylglycerophosphotidate, n-C14:1) | 2-tetradec-7-enoyl-sn-glycerol 3-phosphate + Water -> Glycerol 3-phosphate + 2 proton + tetradecenoate (n-C14:1) | cytosol | 3.1.1.5 | Salmonella_enterica_subsp_enterica_serovar_Typhimurium_ATCC_14028.fna.RAST.CDS.4770 | -
Lysophospholipase L2 (2-acylglycerophosphotidate, n-C16:0) | 2-hexadecanoyl-sn-glycerol 3-phosphate + Water -> Glycerol 3-phosphate + 2 proton + Hexadecanoate (n-C16:0) | cytosol | 3.1.1.5 | Salmonella_enterica_subsp_enterica_serovar_Typhimurium_ATCC_14028.fna.RAST.CDS.4770 | -
Lysophospholipase L2 (2-acylglycerophosphotidate, n-C16:1) | 2-hexadec-9-enoyl-sn-glycerol 3-phosphate + Water -> Glycerol 3-phosphate + 2 proton + Hexadecenoate (n-C16:1) | cytosol | 3.1.1.5 | Salmonella_enterica_subsp_enterica_serovar_Typhimurium_ATCC_14028.fna.RAST.CDS.4770 | -
Lysophospholipase L2 (2-acylglycerophosphotidate, n-C18:0) | 2-octadecanoyl-sn-glycerol 3-phosphate + Water -> Glycerol 3-phosphate + 2 proton + octadecanoate (n-C18:0) | cytosol | 3.1.1.5 | Salmonella_enterica_subsp_enterica_serovar_Typhimurium_ATCC_14028.fna.RAST.CDS.4770 | -
Lysophospholipase L2 (2-acylglycerophosphotidate, n-C18:1) | 2-octadec-11-enoyl-sn-glycerol 3-phosphate + Water -> Glycerol 3-phosphate + 2 proton + octadecenoate (n-C18:1) | cytosol | 3.1.1.5 | Salmonella_enterica_subsp_enterica_serovar_Typhimurium_ATCC_14028.fna.RAST.CDS.4770 | -
Lysophospholipase L2 (2-acylglycerophosphoethanolamine, n-C12:0) | 2-Acyl-sn-glycero-3-phosphoethanolamine (n-C12:0) + Water -> laurate + sn-Glycero-3-phosphoethanolamine + proton | cytosol | 3.1.1.5 | Salmonella_enterica_subsp_enterica_serovar_Typhimurium_ATCC_14028.fna.RAST.CDS.4770 | -
Lysophospholipase L2 (2-acylglycerophosphoethanolamine, n-C14:0) | 2-Acyl-sn-glycero-3-phosphoethanolamine (n-C14:0) + Water -> sn-Glycero-3-phosphoethanolamine + proton + tetradecanoate (n-C14:0) | cytosol | 3.1.1.5 | Salmonella_enterica_subsp_enterica_serovar_Typhimurium_ATCC_14028.fna.RAST.CDS.4770 | -
Lysophospholipase L2 (2-acylglycerophosphoethanolamine, n-C14:1) | 2-Acyl-sn-glycero-3-phosphoethanolamine (n-C14:1) + Water -> sn-Glycero-3-phosphoethanolamine + proton + tetradecenoate (n-C14:1) | cytosol | 3.1.1.5 | Salmonella_enterica_subsp_enterica_serovar_Typhimurium_ATCC_14028.fna.RAST.CDS.4770 | -
Lysophospholipase L2 (2-acylglycerophosphoethanolamine, n-C16:0) | 2-Acyl-sn-glycero-3-phosphoethanolamine (n-C16:0) + Water -> sn-Glycero-3-phosphoethanolamine + proton + Hexadecanoate (n-C16:0) | cytosol | 3.1.1.5 | Salmonella_enterica_subsp_enterica_serovar_Typhimurium_ATCC_14028.fna.RAST.CDS.4770 | -
Lysophospholipase L2 (2-acylglycerophosphoethanolamine, n-C16:1) | 2-Acyl-sn-glycero-3-phosphoethanolamine (n-C16:1) + Water -> sn-Glycero-3-phosphoethanolamine + proton + Hexadecenoate (n-C16:1) | cytosol | 3.1.1.5 | Salmonella_enterica_subsp_enterica_serovar_Typhimurium_ATCC_14028.fna.RAST.CDS.4770 | -
Lysophospholipase L2 (2-acylglycerophosphoethanolamine, n-C18:0) | 2-Acyl-sn-glycero-3-phosphoethanolamine (n-C18:0) + Water -> sn-Glycero-3-phosphoethanolamine + proton + octadecanoate (n-C18:0) | cytosol | 3.1.1.5 | Salmonella_enterica_subsp_enterica_serovar_Typhimurium_ATCC_14028.fna.RAST.CDS.4770 | -
Lysophospholipase L2 (2-acylglycerophosphoethanolamine, n-C18:1) | 2-Acyl-sn-glycero-3-phosphoethanolamine (n-C18:1) + Water -> sn-Glycero-3-phosphoethanolamine + proton + octadecenoate (n-C18:1) | cytosol | 3.1.1.5 | Salmonella_enterica_subsp_enterica_serovar_Typhimurium_ATCC_14028.fna.RAST.CDS.4770 | -
Lysophospholipase L2 (2-acylglycerophosphoglycerol, n-C12:0) | 2-Acyl-sn-glycero-3-phosphoglycerol (n-C12:0) + Water -> laurate + Glycerophosphoglycerol + proton | cytosol | 3.1.1.5 | Salmonella_enterica_subsp_enterica_serovar_Typhimurium_ATCC_14028.fna.RAST.CDS.4770 | -
Lysophospholipase L2 (2-acylglycerophosphoglycerol, n-C14:0) | 2-Acyl-sn-glycero-3-phosphoglycerol (n-C14:0) + Water -> Glycerophosphoglycerol + proton + tetradecanoate (n-C14:0) | cytosol | 3.1.1.5 | Salmonella_enterica_subsp_enterica_serovar_Typhimurium_ATCC_14028.fna.RAST.CDS.4770 | -
Lysophospholipase L2 (2-acylglycerophosphoglycerol, n-C14:1) | 2-Acyl-sn-glycero-3-phosphoglycerol (n-C14:1) + Water -> Glycerophosphoglycerol + proton + tetradecenoate (n-C14:1) | cytosol | 3.1.1.5 | Salmonella_enterica_subsp_enterica_serovar_Typhimurium_ATCC_14028.fna.RAST.CDS.4770 | -
Lysophospholipase L2 (2-acylglycerophosphoglycerol, n-C16:0) | 2-Acyl-sn-glycero-3-phosphoglycerol (n-C16:0) + Water -> Glycerophosphoglycerol + proton + Hexadecanoate (n-C16:0) | cytosol | 3.1.1.5 | Salmonella_enterica_subsp_enterica_serovar_Typhimurium_ATCC_14028.fna.RAST.CDS.4770 | -
Lysophospholipase L2 (2-acylglycerophosphoglycerol, n-C16:1) | 2-Acyl-sn-glycero-3-phosphoglycerol (n-C16:1) + Water -> Glycerophosphoglycerol + proton + Hexadecenoate (n-C16:1) | cytosol | 3.1.1.5 | Salmonella_enterica_subsp_enterica_serovar_Typhimurium_ATCC_14028.fna.RAST.CDS.4770 | -
Lysophospholipase L2 (2-acylglycerophosphoglycerol, n-C18:0) | 2-Acyl-sn-glycero-3-phosphoglycerol (n-C18:0) + Water -> Glycerophosphoglycerol + proton + octadecanoate (n-C18:0) | cytosol | 3.1.1.5 | Salmonella_enterica_subsp_enterica_serovar_Typhimurium_ATCC_14028.fna.RAST.CDS.4770 | -
Lysophospholipase L2 (2-acylglycerophosphoglycerol, n-C18:1) | 2-Acyl-sn-glycero-3-phosphoglycerol (n-C18:1) + Water -> Glycerophosphoglycerol + proton + octadecenoate (n-C18:1) | cytosol | 3.1.1.5 | Salmonella_enterica_subsp_enterica_serovar_Typhimurium_ATCC_14028.fna.RAST.CDS.4770 | -

Subsystem: Glycerophospholipid metabolism